Roseitalea-porphyridii (paromita98/RECONSTRUCTION-OF-GENOME-SCALE-METABOLIC-MODEL): heme b biosynthesis IV (Gram-positive bacteria)
Organism: Roseitalea porphyridii
3 reactions and 2 genes.

1. Uroporphyrinogen-III carboxy-lyase (rxn02288_c0), EC 4.1.1.37
   4 H+ + UroporphyrinogenIII => 4 CO2 + CoproporphyrinogenIII  (cytosol)
   Genes: NZ_CP036532_1_172634_171624

2. Uroporphyrinogen I carboxy-lyase (rxn03384_c0), EC 4.1.1.37
   4 H+ + UroporphyrinogenI => 4 CO2 + CoproporphyrinogenI  (cytosol)
   Genes: NZ_CP036532_1_172634_171624

3. coproporphyrin ferrochelatase (rxn46036_c0), EC 4.99.1.9
   Fe2+ + Coproporphyrin III => 2 H+ + Fe-coproporphyrin III  (cytosol)
   Genes: NZ_CP036532_1_3002967_3001969